Dimethylallyl diphosphate biosynthesis in Brevibacterium siliguriense

Class: Isoprenoid biosynthesis. Proteins placed by automatic annotation (unreviewed entries).

Sub-pathway: dimethylallyl diphosphate from (2E)-4-hydroxy-3-methylbutenyl diphosphate
Step 1 of 1: 4-hydroxy-3-methylbut-2-enyl diphosphate reductase (EC 1.17.7.4). Genes: ispH (SAMN04489752_2714, A0A1H1VPW3)
  isopentenyl diphosphate + 2 oxidized [2Fe-2S]-[ferredoxin] + H2O = (2E)-4-hydroxy-3-methylbut-2-enyl diphosphate + 2 reduced [2Fe-2S]-[ferredoxin] + 2 H(+) [RHEA:24488]
  dimethylallyl diphosphate + 2 oxidized [2Fe-2S]-[ferredoxin] + H2O = (2E)-4-hydroxy-3-methylbut-2-enyl diphosphate + 2 reduced [2Fe-2S]-[ferredoxin] + 2 H(+) [RHEA:24825]
